RNA Polymerase II Transcription Initiation And Promoter Clearance

Organism: Danio rerio
Source: Reactome R-DRE-76042

Inferred computationally, by protein orthology, from the curated human pathway; names of forms and residue numbers follow that pathway's proteins.

Parent pathway: RNA Polymerase II Transcription
Sub-pathways:
- RNA Polymerase II Transcription Initiation
- RNA Polymerase II Promoter Escape

Evidence (PubMed): 22982364

Steps:

1. RNA Polymerase II Promoter Opening: First Transition
Inputs: pol II closed pre-initiation complex + ATP
Outputs: ADP + pol II open pre-initiation complex + Pi
Compartment: nucleoplasm
Catalyst: TFIIH, 3'-5' DNA helicase activity (active unit: ERCC3) (EC 5.6.2.4)
Where:
  pol II closed pre-initiation complex = complex of TFIIH, pol II promoter:TFIID:TFIIA:TFIIB:Pol II:TFIIF complex, TFIIE
  TFIIH = complex of GTF2H5, GTF2H3, GTF2H1, ERCC3, GTF2H2, CAK, ERCC2, GTF2H4
  CAK = complex of Ghost homologue of CCNH, CDK7, MNAT1
  pol II promoter:TFIID:TFIIA:TFIIB:Pol II:TFIIF complex = complex of pol II promoter:TFIID:TFIIA:TFIIB complex, RNA Polymerase II (unphosphorylated):TFIIF complex
  pol II promoter:TFIID:TFIIA:TFIIB complex = complex of pol II promoter:TFIID complex, TFIIA, GTF2B
  pol II promoter:TFIID complex = complex of DNA containing RNA Polymerase II promoter, TFIID
  TFIID = complex of TAF15, TAF5, TAF6, TAF3, TAF13, taf9, TAF11, Ghost homologue of TAF1,TAF1L, TAF9, TAF7, TAF4, TAF10, TAF4B, TAF8, TAF12, TAF2, TBP
  TFIIA = complex of GTF2A2, GTF2A1(1-274), GTF2A1(275-376)
  RNA Polymerase II (unphosphorylated):TFIIF complex = complex of RNA Polymerase II holoenzyme complex (unphosphorylated), TFIIF
  RNA Polymerase II holoenzyme complex (unphosphorylated) = complex of POLR2F, POLR2J, POLR2I, POLR2C, POLR2A, polr2eb, POLR2B, POLR2G, Ghost homologue of POLR2D, POLR2L, POLR2K, POLR2H
  TFIIF = complex of gtf2f2a, GTF2F1
  TFIIE = complex of GTF2E2, GTF2E1
  pol II open pre-initiation complex = complex of Open DNA -10 to +2 containing RNA Polymerase II promoter, TFIIA, TFIIH, TFIID, GTF2B, TFIIE, RNA Polymerase II (unphosphorylated):TFIIF complex
Evidence (PubMed): 10723029, 8946909, 1310361, 8490964, 9405375, 8156590, 10024882, 7151173
Follows, from another pathway: Formation of the closed pre-initiation complex (in RNA Polymerase II Transcription Pre-Initiation And Promoter Opening)
Leads on, in another pathway, to: Fall Back to Closed Pre-initiation Complex (in RNA Polymerase II Pre-transcription Events); NTP Binds Active Site of RNA Polymerase II (in RNA Polymerase II Transcription Initiation)

Participating genes (sub-pathways included) (42): A0A8M3BEN4, E7FBZ0, E7FFQ2, cdk7, ercc2, ercc3, gtf2a1, gtf2a2, gtf2b, gtf2e1, gtf2e2, gtf2f1, gtf2f2a, gtf2h1, gtf2h2, gtf2h3, gtf2h4, gtf2h5, polr2a, polr2b, polr2c, polr2eb, polr2f, polr2g, polr2h, polr2i, polr2j, polr2k, polr2l, taf10, taf11, taf12, taf13, taf15, taf2, taf3, taf5, taf6, taf7, taf8, taf9, tbp